Organism: Kineococcus radiotolerans SRS30216 ATCC BAA-149, genome GCF_000017305.1 (Actinomycetota); 1 of 15 orthologous groups of one pathway present.

- NuoL, Membrane H+-translocase/NADH:ubiquinone oxidoreductase subunit 5 (chain L)/Multisubunit Na+/H+ antiporter, MnhA subunit (COG1009; EC 7.1.1.2): KRAD_RS10960 (WP_012085647.1, 937 aa)
  a ubiquinone + NADH + 5 H(+)(in) = a ubiquinol + NAD(+) + 4 H(+)(out)
Not found in this genome: NuoB (COG0377), NuoD (COG0649), NuoK (COG0713), NuoA (COG0838), NuoJ (COG0839), NuoC (COG0852), NuoH (COG1005), NuoN (COG1007), NuoM (COG1008), NuoG (COG1034), NuoI (COG1143), NuoF (COG1894), NuoE (COG1905), NDUFA12 (COG3761)

Pathway or system: NADH dehydrogenase.
